Regulon: OPUNC05G18630 targets
Species: Oryza punctata
Database: PlantRegMap
Method: promoter scan with the factor's binding motif, no further support

Genes with the motif in their promoter (593):
EPlOPUG00000000011, EPlOPUG00000000025, EPlOPUG00000000125, EPlOPUG00000000183, EPlOPUG00000000194, EPlOPUG00000000268, EPlOPUG00000000313, EPlOPUG00000000496, EPlOPUG00000000503, EPlOPUG00000000522, EPlOPUG00000000640, EPlOPUG00000000641, EPlOPUG00000000661, EPlOPUG00000000674, EPlOPUG00000000683, EPlOPUG00000000687, EPlOPUG00000000690, EPlOPUG00000000777, EPlOPUG00000000825, EPlOPUG00000000988, EPlOPUG00000001043, EPlOPUG00000001143, EPlOPUG00000001189, EPlOPUG00000001459, EPlOPUG00000001540,
EPlOPUG00000001587, EPlOPUG00000001665, EPlOPUG00000001867, EPlOPUG00000001886, EPlOPUG00000001906, EPlOPUG00000002061, EPlOPUG00000002062, EPlOPUG00000002071, EPlOPUG00000002090, EPlOPUG00000002100, EPlOPUG00000002257, EPlOPUG00000002388, EPlOPUG00000002389, EPlOPUG00000002418, EPlOPUG00000002419, EPlOPUG00000002544, EPlOPUG00000002545, EPlOPUG00000002550, EPlOPUG00000002588, EPlOPUG00000002605, EPlOPUG00000002611, EPlOPUG00000002640, EPlOPUG00000002748, EPlOPUG00000002813, EPlOPUG00000002855,
EPlOPUG00000002884, EPlOPUG00000003022, EPlOPUG00000003030, EPlOPUG00000003038, EPlOPUG00000003149, EPlOPUG00000003150, EPlOPUG00000003236, EPlOPUG00000003247, EPlOPUG00000003272, EPlOPUG00000003316, EPlOPUG00000003340, EPlOPUG00000003341, EPlOPUG00000003348, EPlOPUG00000003391, EPlOPUG00000003392, EPlOPUG00000003544, EPlOPUG00000003668, EPlOPUG00000003679, EPlOPUG00000003680, EPlOPUG00000003714, EPlOPUG00000003753, EPlOPUG00000003762, EPlOPUG00000003784, EPlOPUG00000003865, EPlOPUG00000003917,
EPlOPUG00000003931, EPlOPUG00000003932, EPlOPUG00000003963, EPlOPUG00000003964, EPlOPUG00000003994, EPlOPUG00000004020, EPlOPUG00000004024, EPlOPUG00000004144, EPlOPUG00000004267, EPlOPUG00000004519, EPlOPUG00000004586, EPlOPUG00000004776, EPlOPUG00000004813, EPlOPUG00000004814, EPlOPUG00000004905, EPlOPUG00000005022, EPlOPUG00000005041, EPlOPUG00000005060, EPlOPUG00000005078, EPlOPUG00000005155, EPlOPUG00000005190, EPlOPUG00000005197, OPUNC01G00060, OPUNC01G00740, OPUNC01G00900,
OPUNC01G00910, OPUNC01G01120, OPUNC01G01550, OPUNC01G01840, OPUNC01G02420, OPUNC01G02470, OPUNC01G02780, OPUNC01G03860, OPUNC01G04780, OPUNC01G05170, OPUNC01G05360, OPUNC01G06510, OPUNC01G06520, OPUNC01G06540, OPUNC01G07110, OPUNC01G07560, OPUNC01G07650, OPUNC01G07840, OPUNC01G08290, OPUNC01G10410, OPUNC01G11720, OPUNC01G11730, OPUNC01G19360, OPUNC01G20450, OPUNC01G22390,
OPUNC01G26050, OPUNC01G27540, OPUNC01G28360, OPUNC01G28830, OPUNC01G30700, OPUNC01G30760, OPUNC01G30970, OPUNC01G31060, OPUNC01G31070, OPUNC01G32280, OPUNC01G32330, OPUNC01G32380, OPUNC01G32410, OPUNC01G35040, OPUNC01G35830, OPUNC01G36360, OPUNC01G36600, OPUNC01G36830, OPUNC01G36930, OPUNC01G36940, OPUNC01G37670, OPUNC01G37730, OPUNC01G38420, OPUNC01G39250, OPUNC01G40370,
OPUNC01G40960, OPUNC01G40980, OPUNC01G41510, OPUNC01G42960, OPUNC01G43710, OPUNC01G43780, OPUNC02G00570, OPUNC02G00760, OPUNC02G01490, OPUNC02G01650, OPUNC02G01670, OPUNC02G01760, OPUNC02G02620, OPUNC02G02710, OPUNC02G02940, OPUNC02G03880, OPUNC02G04300, OPUNC02G04310, OPUNC02G04870, OPUNC02G05040, OPUNC02G05620, OPUNC02G06730, OPUNC02G06980, OPUNC02G07230, OPUNC02G08670,
OPUNC02G08940, OPUNC02G10050, OPUNC02G10220, OPUNC02G10980, OPUNC02G11940, OPUNC02G12040, OPUNC02G13820, OPUNC02G15040, OPUNC02G15050, OPUNC02G15580, OPUNC02G15880, OPUNC02G16240, OPUNC02G16350, OPUNC02G16410, OPUNC02G17380, OPUNC02G18680, OPUNC02G18690, OPUNC02G18990, OPUNC02G21210, OPUNC02G23870, OPUNC02G24640, OPUNC02G25420, OPUNC02G25520, OPUNC02G26000, OPUNC02G26110,
OPUNC02G26260, OPUNC02G28180, OPUNC02G29450, OPUNC02G30000, OPUNC02G30150, OPUNC02G30680, OPUNC02G31640, OPUNC02G31950, OPUNC02G33310, OPUNC02G35190, OPUNC02G35280, OPUNC03G02720, OPUNC03G03210, OPUNC03G03860, OPUNC03G03900, OPUNC03G06880, OPUNC03G07560, OPUNC03G13060, OPUNC03G13580, OPUNC03G14210, OPUNC03G14220, OPUNC03G14730, OPUNC03G14790, OPUNC03G15050, OPUNC03G15280,
OPUNC03G16070, OPUNC03G16830, OPUNC03G16950, OPUNC03G17650, OPUNC03G17780, OPUNC03G18130, OPUNC03G18350, OPUNC03G19750, OPUNC03G20520, OPUNC03G20790, OPUNC03G21020, OPUNC03G21270, OPUNC03G21290, OPUNC03G21540, OPUNC03G21550, OPUNC03G21920, OPUNC03G22190, OPUNC03G22570, OPUNC03G23950, OPUNC03G25470, OPUNC03G27080, OPUNC03G27300, OPUNC03G27450, OPUNC03G29060, OPUNC03G29230,
OPUNC03G29380, OPUNC03G29420, OPUNC03G31070, OPUNC03G31480, OPUNC03G31610, OPUNC03G31650, OPUNC03G32100, OPUNC03G32290, OPUNC03G32880, OPUNC03G34340, OPUNC03G34480, OPUNC03G36830, OPUNC04G01040, OPUNC04G01230, OPUNC04G01370, OPUNC04G01620, OPUNC04G01650, OPUNC04G01850, OPUNC04G02440, OPUNC04G03120, OPUNC04G03160, OPUNC04G03340, OPUNC04G03620, OPUNC04G04410, OPUNC04G04490,
OPUNC04G04780, OPUNC04G05210, OPUNC04G07570, OPUNC04G08860, OPUNC04G10240, OPUNC04G10930, OPUNC04G12350, OPUNC04G14290, OPUNC04G14330, OPUNC04G14480, OPUNC04G15070, OPUNC04G15450, OPUNC04G15930, OPUNC04G17330, OPUNC04G19540, OPUNC04G20880, OPUNC04G21720, OPUNC04G22180, OPUNC04G22700, OPUNC04G22730, OPUNC04G22760, OPUNC04G23660, OPUNC04G23910, OPUNC04G24650, OPUNC04G24700,
OPUNC04G24820, OPUNC04G25120, OPUNC04G25130, OPUNC04G28050, OPUNC04G28200, OPUNC05G00250, OPUNC05G00280, OPUNC05G00510, OPUNC05G03070, OPUNC05G03500, OPUNC05G03970, OPUNC05G04450, OPUNC05G04580, OPUNC05G04610, OPUNC05G04820, OPUNC05G04830, OPUNC05G04940, OPUNC05G05070, OPUNC05G05180, OPUNC05G05560, OPUNC05G05570, OPUNC05G06010, OPUNC05G06650, OPUNC05G07630, OPUNC05G07920,
OPUNC05G08750, OPUNC05G08780, OPUNC05G08990, OPUNC05G09330, OPUNC05G10580, OPUNC05G11580, OPUNC05G12280, OPUNC05G12940, OPUNC05G16310, OPUNC05G16590, OPUNC05G16850, OPUNC05G16860, OPUNC05G17380, OPUNC05G17960, OPUNC05G18830, OPUNC05G19540, OPUNC05G20160, OPUNC05G21480, OPUNC05G22430, OPUNC05G22780, OPUNC05G24690, OPUNC05G25230, OPUNC05G25260, OPUNC05G25420, OPUNC06G00160,
OPUNC06G02290, OPUNC06G03510, OPUNC06G04200, OPUNC06G04520, OPUNC06G05210, OPUNC06G05320, OPUNC06G05570, OPUNC06G05830, OPUNC06G06760, OPUNC06G06830, OPUNC06G07660, OPUNC06G08240, OPUNC06G08440, OPUNC06G09280, OPUNC06G09300, OPUNC06G09800, OPUNC06G11400, OPUNC06G11590, OPUNC06G11860, OPUNC06G12310, OPUNC06G13390, OPUNC06G14200, OPUNC06G15060, OPUNC06G15160, OPUNC06G15580,
OPUNC06G16010, OPUNC06G16920, OPUNC06G17590, OPUNC06G18150, OPUNC06G18860, OPUNC06G18980, OPUNC06G19100, OPUNC06G20110, OPUNC06G20990, OPUNC06G24850, OPUNC07G00580, OPUNC07G01200, OPUNC07G02840, OPUNC07G04310, OPUNC07G05140, OPUNC07G05750, OPUNC07G07230, OPUNC07G07590, OPUNC07G07750, OPUNC07G08110, OPUNC07G08610, OPUNC07G08770, OPUNC07G09050, OPUNC07G09310, OPUNC07G09690,
OPUNC07G10130, OPUNC07G11330, OPUNC07G11930, OPUNC07G12320, OPUNC07G12600, OPUNC07G12640, OPUNC07G13470, OPUNC07G14020, OPUNC07G14890, OPUNC07G15310, OPUNC07G15730, OPUNC07G15780, OPUNC07G16320, OPUNC07G16680, OPUNC07G16860, OPUNC07G17640, OPUNC07G17710, OPUNC07G18990, OPUNC07G19110, OPUNC07G19540, OPUNC07G20530, OPUNC07G20840, OPUNC07G21130, OPUNC07G21540, OPUNC07G23580,
OPUNC07G24270, OPUNC07G25010, OPUNC07G25090, OPUNC07G25150, OPUNC07G25840, OPUNC08G00770, OPUNC08G01080, OPUNC08G01100, OPUNC08G01400, OPUNC08G02820, OPUNC08G03620, OPUNC08G03960, OPUNC08G04350, OPUNC08G04450, OPUNC08G05510, OPUNC08G05640, OPUNC08G07360, OPUNC08G07510, OPUNC08G07990, OPUNC08G08190, OPUNC08G08220, OPUNC08G08580, OPUNC08G09030, OPUNC08G10270, OPUNC08G10300,
OPUNC08G10340, OPUNC08G10970, OPUNC08G11070, OPUNC08G13920, OPUNC08G13930, OPUNC08G14440, OPUNC08G15410, OPUNC08G15510, OPUNC08G16420, OPUNC08G16450, OPUNC08G16660, OPUNC08G17020, OPUNC08G17600, OPUNC08G18650, OPUNC08G18700, OPUNC08G19790, OPUNC09G00410, OPUNC09G01580, OPUNC09G01600, OPUNC09G02660, OPUNC09G03160, OPUNC09G04580, OPUNC09G05770, OPUNC09G05780, OPUNC09G06130,
OPUNC09G06370, OPUNC09G06410, OPUNC09G08140, OPUNC09G08720, OPUNC09G08890, OPUNC09G08900, OPUNC09G09000, OPUNC09G10520, OPUNC09G11340, OPUNC09G13210, OPUNC09G14590, OPUNC09G14660, OPUNC09G16030, OPUNC09G16120, OPUNC09G16530, OPUNC09G16800, OPUNC09G17160, OPUNC09G17960, OPUNC09G18010, OPUNC09G18160, OPUNC09G18250, OPUNC09G18400, OPUNC09G18740, OPUNC10G00400, OPUNC10G00790,
OPUNC10G01120, OPUNC10G01730, OPUNC10G03510, OPUNC10G05550, OPUNC10G05590, OPUNC10G05660, OPUNC10G06410, OPUNC10G06920, OPUNC10G07230, OPUNC10G07290, OPUNC10G08150, OPUNC10G08160, OPUNC10G08170, OPUNC10G08180, OPUNC10G08610, OPUNC10G08870, OPUNC10G09980, OPUNC10G10640, OPUNC10G10860, OPUNC10G11320, OPUNC10G12210, OPUNC10G12820, OPUNC10G13080, OPUNC10G13130, OPUNC10G13710,
OPUNC10G14180, OPUNC10G14520, OPUNC10G16460, OPUNC10G16640, OPUNC10G17140, OPUNC10G17280, OPUNC10G17300, OPUNC10G17520, OPUNC10G17650, OPUNC10G18050, OPUNC11G00540, OPUNC11G00570, OPUNC11G01610, OPUNC11G01920, OPUNC11G02810, OPUNC11G04960, OPUNC11G05770, OPUNC11G06510, OPUNC11G08250, OPUNC11G08950, OPUNC11G09160, OPUNC11G09220, OPUNC11G09300, OPUNC11G09750, OPUNC11G13210,
OPUNC11G14450, OPUNC11G16330, OPUNC11G16370, OPUNC11G16590, OPUNC11G16600, OPUNC11G16870, OPUNC11G17040, OPUNC11G18500, OPUNC11G19640, OPUNC12G01000, OPUNC12G02280, OPUNC12G02520, OPUNC12G02530, OPUNC12G02820, OPUNC12G03050, OPUNC12G03780, OPUNC12G04100, OPUNC12G05530, OPUNC12G06240, OPUNC12G06340, OPUNC12G06650, OPUNC12G07330, OPUNC12G08800, OPUNC12G08830, OPUNC12G08910,
OPUNC12G10990, OPUNC12G11730, OPUNC12G12830, OPUNC12G12920, OPUNC12G13120, OPUNC12G13240, OPUNC12G13360, OPUNC12G13610, OPUNC12G14900, OPUNC12G15470, OPUNC12G16310, OPUNC12G16580, OPUNC12G17190, OPUNC12G17260, OPUNC12G17420, OP_Ba0021N11.28, OP_Ba0021N11.9, PFK
